Organism: Oryza sativa ssp. japonica
Source: MapMan bin assignment (PLAZA 5.0)

Genes assigned to this bin (1):
- LOC4333066 (DNA-directed RNA polymerase III subunit 2)

MapMan bin: RNA biosynthesis > DNA-dependent RNA polymerase (Pol) complexes > Pol III catalytic components > subunit 2
Identifier: 15.1.3.2
Parent bin: RNA biosynthesis > DNA-dependent RNA polymerase (Pol) complexes > Pol III catalytic components
